Pyrimidine catabolism in Streptococcus cristatus ATCC 51100
Subsystem of AGORA2 Streptococcus cristatus ATCC 51100, a genome-scale metabolic model of Streptococcus cristatus ATCC 51100, version 2.01. It holds 15 reactions and 12 genes.

- dCMP + Water + proton → dUMP + Ammonium in the cytosol. dCMP deaminase irreversible, encoded by g.3631.peg.403.
- dUMP + Water → Deoxyuridine + hydrogenphosphate in the cytosol. 5-Nucleotidase (dUMP) (EC 3.1.3.5, 3.1.3.89), encoded by g.3631.peg.274. Rhea 29358; KEGG R02102; MetaNetX MNXR102028.
- dCTP + 2 Water → dUMP + Ammonium + Diphosphate in the cytosol. dCTP aminohydrolase (dUMP-forming), encoded by g.3631.peg.672. MetaNetX MNXR93919.
- (S)-dihydroorotate + Nicotinamide adenine dinucleotide → proton + Nicotinamide adenine dinucleotide - reduced + Orotate in the cytosol. NAD dependent dihydoorotic acid dehydrogenase, encoded by 889201.3.1144_10.peg or 889201.3.1145_11.peg.
- dUTP + Water → dUMP + proton + Diphosphate in the cytosol. DUTP Diphosphatase (EC 3.6.1.-, 3.6.1.23, 3.6.1.9), encoded by g.3631.peg.1105 or g.3631.peg.1288. Rhea 10251; KEGG R02100; MetaNetX MNXR97822.
- Water + UMP → hydrogenphosphate + Uridine in the cytosol. 5-Nucleotidase (UMP) (EC 3.1.3.5), encoded by g.3631.peg.274. Rhea 29362; KEGG R00963; MetaNetX MNXR102032.
- hydrogenphosphate + Uridine ⇌ alpha-D-Ribose 1-phosphate + uracil in the cytosol. Pyrimidine-Nucleoside Phosphorylase (Uracil) (EC 2.4.2.2, 2.4.2.3), encoded by g.3631.peg.522 or (g.3631.peg.1732 or g.3631.peg.387). Rhea 24391; KEGG R01876; MetaNetX MNXR103377.
- cytosine + alpha-D-Ribose 1-phosphate ⇌ Cytidine + hydrogenphosphate in the cytosol. pyrimidine nucleoside phosphorylase cytosine (EC 2.4.2.2), encoded by g.3631.peg.522. MetaNetX MNXR4547.
- Cytidine + Water + proton → Ammonium + Uridine in the cytosol. Cytidine Deaminase (EC 3.5.4.5), encoded by g.3631.peg.672 or g.3631.peg.470. Rhea 16072; KEGG R01878; MetaNetX MNXR97039.
- dCMP + Water → Deoxycytidine + hydrogenphosphate in the cytosol. 5-Nucleotidase (dCMP) (EC 3.1.3.5, 3.1.3.89), encoded by g.3631.peg.274. Rhea 29366; KEGG R01664; MetaNetX MNXR102033.
- Deoxycytidine + Water + proton → Deoxyuridine + Ammonium in the cytosol. Deoxycytidine Deaminase (EC 3.5.4.5), encoded by g.3631.peg.672 or g.3631.peg.470. Rhea 13436; KEGG R02485; MetaNetX MNXR97207.
- CMP + Water → Cytidine + hydrogenphosphate in the cytosol. 5-Nucleotidase (CMP) (EC 3.1.3.5, 3.1.3.91), encoded by g.3631.peg.274. Rhea 29370; KEGG R00511; MetaNetX MNXR102034.
- dTMP + Water → hydrogenphosphate + Thymidine in the cytosol. 5-Nucleotidase (dTMP) (EC 3.1.3.35, 3.1.3.5, 3.1.3.89), encoded by g.3631.peg.274. Rhea 11083; KEGG R01569; MetaNetX MNXR102035.
- 5,6-dihydrouracil + Nicotinamide adenine dinucleotide → proton + Nicotinamide adenine dinucleotide - reduced + uracil in the cytosol. 5, 6-Dihydrouracil:NAD+ Oxidoreductase (EC 1.3.1.1), encoded by g.3631.peg.909. MetaNetX MNXR5810.
- proton + Nicotinamide adenine dinucleotide - reduced + Thymine → 5,6-dihydrothymine + Nicotinamide adenine dinucleotide in the cytosol. 5, 6-Dihydrothymine:NAD+ Oxidoreductase (EC 1.3.1.1), encoded by g.3631.peg.909. KEGG R01414; MetaNetX MNXR105323.

Genes: g.3631.peg.672, g.3631.peg.470, g.3631.peg.403, 889201.3.1144_10.peg, 889201.3.1145_11.peg, g.3631.peg.1105, g.3631.peg.1288, g.3631.peg.274, g.3631.peg.522, g.3631.peg.1732, g.3631.peg.387, g.3631.peg.909